Organism: Exophiala aquamarina CBS 119918. Proteins placed by automatic annotation (unreviewed entries).

Sub-pathway: phosphatidylglycerol from CDP-diacylglycerol
Step 1 of 2: CDP-diacylglycerol--glycerol-3-phosphate 1-phosphatidyltransferase (EC 2.7.8.5). Genes: A1O9_02159 (A0A072PMM2)
  a CDP-1,2-diacyl-sn-glycerol + sn-glycerol 3-phosphate = a 1,2-diacyl-sn-glycero-3-phospho-(1'-sn-glycero-3'-phosphate) + CMP + H(+) [RHEA:12593]

Pathway: phosphatidylglycerol biosynthesis (phospholipid metabolism) in Exophiala aquamarina CBS 119918.
